# Base excision repair - Thermosynechococcus sichuanensis
KEGG pathway tsq03410
Organism: Thermosynechococcus sichuanensis (Prokaryotes > Bacteria > Cyanobacteriota > Thermosynechococcus)
Genes are placed on KEGG's reference pathway by orthology. The organism may not use every step.
Only part of this genome's gene assignments is listed here.
Class: Genetic Information Processing > Replication and repair

[Genes]
xth (D3A95_10420): exodeoxyribonuclease III [K01142; EC 3.1.11.2]
ligA (D3A95_03965): DNA ligase (NAD+) [K01972; EC 6.5.1.2]
polA (D3A95_00295): DNA polymerase I [K02335; EC 2.7.7.7]
mutY (D3A95_00895): A/G-specific adenine glycosylase [K03575; EC 3.2.2.31]
recJ (D3A95_00985): single-stranded-DNA-specific exonuclease [K07462; EC 3.1.-.-]
recJ (D3A95_02130): single-stranded-DNA-specific exonuclease [K07462; EC 3.1.-.-]
nth (D3A95_02960): endonuclease III [K10773; EC 3.2.2.-, 4.2.99.18]
